Tetrahydrofolate biosynthesis in Craterilacuibacter sinensis

Class: Cofactor biosynthesis. Proteins placed by automatic annotation (unreviewed entries).

Sub-pathway: 2-amino-4-hydroxy-6-hydroxymethyl-7,8-dihydropteridine diphosphate from 7,8-dihydroneopterin triphosphate
Step 3 of 4: dihydroneopterin aldolase (EC 4.1.2.25); 7,8-dihydroneopterin epimerase (EC 5.1.99.8). Genes: folB (GQF02_00480, A0A845BGQ2)
  7,8-dihydroneopterin = 6-hydroxymethyl-7,8-dihydropterin + glycolaldehyde [RHEA:10540]
  7,8-dihydroneopterin = 7,8-dihydromonapterin [RHEA:45328]

Sub-pathway: 7,8-dihydrofolate from 2-amino-4-hydroxy-6-hydroxymethyl-7,8-dihydropteridine diphosphate and 4-aminobenzoate
Step 1 of 2: dihydropteroate synthase (EC 2.5.1.15). Genes: folP (GQF02_11325, A0A845BQX9)
  (7,8-dihydropterin-6-yl)methyl diphosphate + 4-aminobenzoate = 7,8-dihydropteroate + diphosphate [RHEA:19949]
Step 2 of 2: tetrahydrofolate synthase (EC 6.3.2.17); dihydrofolate synthase (EC 6.3.2.12). Genes: folC (GQF02_09490, A0A845BXH4)
  (6S)-5,6,7,8-tetrahydrofolyl-(gamma-L-Glu)(n) + L-glutamate + ATP = (6S)-5,6,7,8-tetrahydrofolyl-(gamma-L-Glu)(n+1) + ADP + phosphate + H(+) [RHEA:10580]
  7,8-dihydropteroate + L-glutamate + ATP = 7,8-dihydrofolate + ADP + phosphate + H(+) [RHEA:23584]
  10-formyltetrahydrofolyl-(gamma-L-Glu)(n) + L-glutamate + ATP = 10-formyltetrahydrofolyl-(gamma-L-Glu)(n+1) + ADP + phosphate + H(+) [RHEA:51904]
  (6R)-5,10-methylenetetrahydrofolyl-(gamma-L-Glu)(n) + L-glutamate + ATP = (6R)-5,10-methylenetetrahydrofolyl-(gamma-L-Glu)(n+1) + ADP + phosphate + H(+) [RHEA:51912]

Sub-pathway: 5,6,7,8-tetrahydrofolate from 7,8-dihydrofolate
Step 1 of 1: dihydrofolate reductase (EC 1.5.1.3). Genes: GQF02_01515 (A0A845BHQ7)
  (6S)-5,6,7,8-tetrahydrofolate + NADP(+) = 7,8-dihydrofolate + NADPH + H(+) [RHEA:15009]

Not placed at a step:
Other members. Genes: folK (GQF02_04250, A0A845BHH9)
